# RNA biosynthesis > organelle machinery > RNA polymerase activities > plastid-encoded RNA polymerase (PEP) complex > PEP assembly/activity regulation

Organism: Marchantia polymorpha
Source: MapMan bin assignment (MapMan store resource 538)

RNA biosynthesis > organelle machinery > RNA polymerase activities > plastid-encoded RNA polymerase (PEP) complex > PEP assembly/activity regulation > regulatory factor (PRIN2) (1):
mapoly0021s0016

RNA biosynthesis > organelle machinery > RNA polymerase activities > plastid-encoded RNA polymerase (PEP) complex > PEP assembly/activity regulation > regulatory factor (NCP/RCB) (1):
mapoly0001s0387

Identifier: 15.6.1.2.4
Parent bin: RNA biosynthesis > organelle machinery > RNA polymerase activities > plastid-encoded RNA polymerase (PEP) complex
Child terms with annotated genes: RNA biosynthesis > organelle machinery > RNA polymerase activities > plastid-encoded RNA polymerase (PEP) complex > PEP assembly/activity regulation > regulatory factor (PRIN2) (1); RNA biosynthesis > organelle machinery > RNA polymerase activities > plastid-encoded RNA polymerase (PEP) complex > PEP assembly/activity regulation > regulatory factor (NCP/RCB) (1)
